Nonribosomal peptide structures - Pseudogemmobacter blasticus
KEGG pathway rbl01054
Organism: Pseudogemmobacter blasticus (Prokaryotes > Bacteria > Alphaproteobacteria > Pseudogemmobacter)
The steps and any description are KEGG's general ones. This genome's genes are matched to them by orthology.
Class: Metabolism > Metabolism of terpenoids and polyketides

## Genes
* B6K69_01420: aspartate racemase [K01779; EC 5.1.1.13]
* B6K69_04940: aspartate racemase [K01779; EC 5.1.1.13]
